Organism: Petunia axillaris
Source: MapMan bin assignment (PLAZA 5.0)

Copper-containing amine oxidase (5):
Peaxi162Scf00002g00001, Peaxi162Scf00002g00017, Peaxi162Scf00092g00131, Peaxi162Scf00092g01415, Peaxi162Scf00092g01416

FAD-dependent oxidase activities (7):
Peaxi162Scf00047g02337 Peaxi162Scf00344g02015 Peaxi162Scf00351g00911 Peaxi162Scf00498g00033 Peaxi162Scf00521g00029 Peaxi162Scf00694g00116 Peaxi162Scf01461g00001

MapMan bin: Polyamine metabolism > polyamine degradation
Identifier: 8.5
Parent bin: Polyamine metabolism
Child terms with annotated genes: Polyamine metabolism > polyamine degradation > copper-containing amine oxidase (CuAO) (5); Polyamine metabolism > polyamine degradation > FAD-dependent polyamine oxidase activities (7)
